A KEGG organism pathway
Organism: Acinonyx jubatus (cheetah) (Eukaryotes > Animals > Mammals > Carnivora)
The steps and any description are KEGG's general ones. This genome's genes are matched to them by orthology.

Genes
MCM5 (106981037): DNA replication licensing factor MCM5 isoform X1 [K02209; EC 5.6.2.3]
MCM7 (106987422): DNA replication licensing factor MCM7 isoform X1 [K02210; EC 5.6.2.3]
MCM4 (106982123): DNA replication licensing factor MCM4 isoform X2 [K02212; EC 5.6.2.3]
POLA1 (106986814): DNA polymerase alpha catalytic subunit isoform X2 [K02320; EC 2.7.7.7]
POLA2 (106971226): DNA polymerase alpha subunit B [K02321]
POLE (106985893): DNA polymerase epsilon catalytic subunit A isoform X1 [K02324; EC 2.7.7.7]
POLE2 (106985092): DNA polymerase epsilon subunit 2 isoform X1 [K02325; EC 2.7.7.7]
POLE3 (106978405): DNA polymerase epsilon subunit 3 [K02326; EC 2.7.7.7]
POLD1 (106983129): DNA polymerase delta catalytic subunit [K02327; EC 2.7.7.7]
POLD2 (106968207): DNA polymerase delta subunit 2 [K02328]
MCM2 (106985738): DNA replication licensing factor MCM2 [K02540; EC 5.6.2.3]
MCM3 (106973060): DNA replication licensing factor MCM3 [K02541; EC 5.6.2.3]
MCM6 (106969450): DNA replication licensing factor MCM6 [K02542; EC 5.6.2.3]
PRIM1 (106986921): DNA primase small subunit isoform X1 [K02684; EC 2.7.7.102]
PRIM2 (106973094): DNA primase large subunit [K02685]
SSBP1 (106970445): single-strand DNA-binding protein [K03111]
RNASEH1 (106970841): ribonuclease H1 [K03469; EC 3.1.26.4]
POLD3 (106977982): DNA polymerase delta subunit 3 [K03504]
POLD4 (106971184): DNA polymerase delta subunit 4 [K03505]
POLE4 (113603156): DNA polymerase epsilon subunit 4 isoform X2 [K03506; EC 2.7.7.7]
FEN1 (106986971): flap endonuclease 1 [K04799; EC 3.1.-.-]
PCNA (106980177): proliferating cell nuclear antigen [K04802]
RPA1 (106983213): replication factor A1 [K07466]
RPA2 (106977538): replication factor A2 [K10739]
RPA3 (106970017): replication factor A3 [K10740]
DNA2 (106967188): DNA replication ATP-dependent helicase/nuclease DNA2 isoform X1 [K10742; EC 5.6.2.3, 3.1.-.-]
106986012: ribonuclease H2 subunit A isoform X1 [K10743; EC 3.1.26.4]
RNASEH2B (106972673): ribonuclease H2 subunit B [K10744]
RNASEH2C (106971217): ribonuclease H2 subunit C [K10745]
LIG1 (106984824): DNA ligase 1 isoform X5 [K10747; EC 6.5.1.1, 6.5.1.6, 6.5.1.7]
RFC1 (106985075): replication factor C subunit 1 [K10754]

The pathway described above: DNA replication - Acinonyx jubatus (cheetah)
KEGG pathway aju03030
Class: Genetic Information Processing > Replication and repair
